Cell division > DNA replication > preinitiation > origin recognition complex
Chenopodium quinoa, MapMan bin assignment (MapMan store resource 546)

Identifier: 13.1.1.1
Parent bin: Cell division > DNA replication > preinitiation
Child terms with annotated genes: Cell division > DNA replication > preinitiation > origin recognition complex > component ORC1 (2); Cell division > DNA replication > preinitiation > origin recognition complex > component ORC2 (2); Cell division > DNA replication > preinitiation > origin recognition complex > component ORC3 (3); Cell division > DNA replication > preinitiation > origin recognition complex > component ORC4 (2); Cell division > DNA replication > preinitiation > origin recognition complex > component ORC5 (2); Cell division > DNA replication > preinitiation > origin recognition complex > component ORC6 (2)

Cell division > DNA replication > preinitiation > origin recognition complex > component ORC1 (2):
aur62019289-ra, aur62000111-ra

Cell division > DNA replication > preinitiation > origin recognition complex > component ORC2 (2):
aur62022427-ra, aur62039303-ra

Cell division > DNA replication > preinitiation > origin recognition complex > component ORC3 (3):
- aur62022348-ra
- aur62042764-ra
- aur62033087-ra

Cell division > DNA replication > preinitiation > origin recognition complex > component ORC4 (2):
aur62014211-ra aur62042716-ra

Cell division > DNA replication > preinitiation > origin recognition complex > component ORC5 (2):
aur62004371-ra, aur62022580-ra

Cell division > DNA replication > preinitiation > origin recognition complex > component ORC6 (2):
aur62005767-ra, aur62028790-ra
